Pathway: Arginine biosynthesis - Clostridium scindens
KEGG pathway csci00220
Organism: Clostridium scindens (Prokaryotes > Bacteria > Clostridia > Lachnoclostridium)
Derived from the reference map by orthology, which does not show that the pathway is active here.
Class: Metabolism > Amino acid metabolism

Ornithine biosynthesis, glutamate => ornithine (module M00028, complete in this genome)
(1) L-Glutamate => N-Acetyl-L-glutamate. Acetyl-CoA + L-Glutamate <=> CoA + N-Acetyl-L-glutamate (R00259, EC 2.3.1.1). Catalysed by glutamate N-acetyltransferase / amino-acid N-acetyltransferase: argJ (HDCHBGLK_02308); N-acetylglutamate synthase: ypeA (HDCHBGLK_02307).
(2) N-Acetyl-L-glutamate => N-Acetyl-L-glutamate 5-phosphate. ATP + N-Acetyl-L-glutamate <=> ADP + N-Acetyl-L-glutamate 5-phosphate (R02649, EC 2.7.2.8). Catalysed by acetylglutamate kinase: argB (HDCHBGLK_02309).
(3) N-Acetyl-L-glutamate 5-phosphate => N-Acetyl-L-glutamate 5-semialdehyde. N-Acetyl-L-glutamate 5-semialdehyde + Orthophosphate + NADP+ <=> N-Acetyl-L-glutamate 5-phosphate + NADPH + H+ (R03443, EC 1.2.1.38). Catalysed by N-acetyl-gamma-glutamyl-phosphate reductase: argC (HDCHBGLK_02306).
(4) N-Acetyl-L-glutamate 5-semialdehyde => N-Acetylornithine. N-Acetylornithine + 2-Oxoglutarate <=> N-Acetyl-L-glutamate 5-semialdehyde + L-Glutamate (R02283, EC 2.6.1.11). Catalysed by acetylornithine/N-succinyldiaminopimelate aminotransferase: argD (HDCHBGLK_02310).
(5) N-Acetylornithine <=> L-Ornithine. N-Acetylornithine + L-Glutamate <=> L-Ornithine + N-Acetyl-L-glutamate (R02282, EC 2.3.1.35). Catalysed by glutamate N-acetyltransferase / amino-acid N-acetyltransferase: argJ.

Arginine biosynthesis, ornithine => arginine (module M00844, complete in this genome)
(1) Carbamoyl phosphate + L-Ornithine => L-Citrulline. Carbamoyl phosphate + L-Ornithine <=> Orthophosphate + L-Citrulline (R01398, EC 2.1.3.3). Catalysed by ornithine carbamoyltransferase: argF_1 (HDCHBGLK_00892).
(2) L-Citrulline + L-Aspartate => N-(L-Arginino)succinate. ATP + L-Citrulline + L-Aspartate <=> AMP + Diphosphate + N-(L-Arginino)succinate (R01954, EC 6.3.4.5). Catalysed by argininosuccinate synthase: argG (HDCHBGLK_02300).
(3) N-(L-Arginino)succinate => L-Arginine + Fumarate. N-(L-Arginino)succinate <=> Fumarate + L-Arginine (R01086, EC 4.3.2.1). Catalysed by argininosuccinate lyase: argH (HDCHBGLK_03226).

Ornithine-ammonia cycle (module M00978, partly present)
(1) Ammonia => L-Glutamine. ATP + L-Glutamate + Ammonia <=> ADP + Orthophosphate + L-Glutamine (R00253, EC 6.3.1.2). Catalysed by glutamine synthetase: glnA_1 (HDCHBGLK_00646), glnA_2 (HDCHBGLK_01655).
(2) L-Glutamine => Carbamoyl phosphate. 2 ATP + L-Glutamine + HCO3- + H2O <=> 2 ADP + Orthophosphate + L-Glutamate + Carbamoyl phosphate (R00575, EC 6.3.5.5). Catalysed by carbamoyl-phosphate synthase large subunit: carB_1 (HDCHBGLK_01948), carB_2 (HDCHBGLK_02758); carbamoyl-phosphate synthase small subunit: carA (HDCHBGLK_02757).
(3) Carbamoyl phosphate => L-Citrulline. Reaction R01398 (argF_1), as in step 1 of module M00844.
(4) L-Citrulline => N-(L-Arginino)succinate. Reaction R01954 (argG), as in step 2 of module M00844.
(5) N-(L-Arginino)succinate => L-Arginine. Reaction R01086 (argH), as in step 3 of module M00844.
(6) L-Arginine => CO2 + Ammonia. Reaction R13308. No gene is listed for this step.

Further reactions
  L-Glutamate <=> Ammonia. L-Glutamate + NAD+ + H2O <=> 2-Oxoglutarate + Ammonia + NADH + H+ (R00243, EC 1.4.1.3). Catalysed by glutamate dehydrogenase (NAD(P)+): gdhA (HDCHBGLK_00362).
  Ammonia <=> Carbamoyl phosphate. ATP + Ammonia + HCO3- <=> ADP + Carbamoyl phosphate + H2O (R00150, EC 2.7.2.2). Catalysed by carbamate kinase: arcC1_1 (HDCHBGLK_00266), arcC1_2 (HDCHBGLK_02479).
  L-Glutamate <=> Ammonia. L-Glutamate + NADP+ + H2O <=> 2-Oxoglutarate + Ammonia + NADPH + H+ (R00248, EC 1.4.1.3, 1.4.1.4). Catalysed by glutamate dehydrogenase (NAD(P)+): gdhA; glutamate dehydrogenase (NADP+): gdh (HDCHBGLK_03345).
  L-Glutamine => Ammonia. L-Glutamine + H2O <=> L-Glutamate + Ammonia (R00256, EC 6.3.5.5). Catalysed by carbamoyl-phosphate synthase large subunit: carB_1, carB_2; carbamoyl-phosphate synthase small subunit: carA.
  2-Oxoglutarate => L-Glutamate. L-Aspartate + 2-Oxoglutarate <=> Oxaloacetate + L-Glutamate (R00355, EC 2.6.1.1). Catalysed by aspartate aminotransferase: HDCHBGLK_03170; aspartate aminotransferase: aspC (HDCHBGLK_02333).

Modules complete in this genome
  Ornithine biosynthesis, glutamate => ornithine (M00028)
  Arginine biosynthesis, ornithine => arginine (M00844)
